EMBL GEMs Prochlorococcus marinus str MIT 9312: Nucleotide Salvage Pathway
Organism: Prochlorococcus marinus str MIT 9312
55 reactions and 24 genes.
The model file names no subsystems; reactions are grouped by the subsystem or pathway that their identifiers have in BiGG, VMH, KEGG or MetaCyc, so a group may be only a fragment of its pathway.

1. Adenylate kinase, EC 2.7.4.3
   AMP + ATP ⇌ 2 ADP  (cytosol)
   Genes: WP_011377174.1

2. ADPribose diphosphatase, EC 3.6.1.13
   ADPribose + H2O → AMP + 2 H+ + Alpha-D-Ribose 5-phosphate  (cytosol)
   Genes: WP_011375851.1

3. ATP amine hydrolysis (spontaneous), EC 3.5.4.18
   ATP + H+ + H2O → ITP + Ammonium  (cytosol)
   Genes: none (spontaneous)

4. Nucleoside-triphosphatase (ITP), EC 3.6.1.5
   H2O + ITP → H+ + IDP + Phosphate  (cytosol)
   Genes: WP_011375584.1

5. Nucleoside triphosphate pyrophosphorylase (itp), EC 3.6.1.8
   H2O + ITP → H+ + IMP + Diphosphate  (cytosol)
   Genes: WP_011376107.1

6. Cytosine deaminase, EC 3.5.4.1
   Cytosine + H+ + H2O → Ammonium + Uracil  (cytosol)
   Genes: WP_011376437.1 or WP_011376946.1

7. Uracil phosphoribosyltransferase, EC 2.4.2.9
   5-Phospho-alpha-D-ribose 1-diphosphate + Uracil → Diphosphate + UMP  (cytosol)
   Genes: WP_011376339.1 or WP_011377069.1

8. UMP kinase, EC 2.7.4.4
   ATP + UMP ⇌ ADP + UDP  (cytosol)
   Genes: WP_011376081.1 or WP_011377224.1

9. Cytidylate kinase (CMP), EC 2.7.4.25
   ATP + CMP ⇌ ADP + CDP  (cytosol)
   Genes: WP_011376081.1 or WP_011377224.1

10. Nucleoside-diphosphate kinase (ATP:CDP), EC 2.7.4.6
   ATP + CDP ⇌ ADP + CTP  (cytosol)
   Genes: WP_011375612.1

11. Nucleoside-triphosphatase (CTP), EC 3.6.1.5
   CTP + H2O → CDP + H+ + Phosphate  (cytosol)
   Genes: WP_011375584.1

12. Pyruvate kinase(4), EC 2.7.1.40
   CDP + H+ + Phosphoenolpyruvate → CTP + Pyruvate  (cytosol)
   Genes: WP_011376443.1

13. Nucleoside triphosphate pyrophosphorylase (ctp), EC 3.6.1.8
   CTP + H2O → CMP + H+ + Diphosphate  (cytosol)
   Genes: WP_011377319.1

14. Ribonucleoside triphosphate reductase  CTP, EC 1.17.4.2
   CTP + Reduced thioredoxin → DCTP + H2O + Oxidized thioredoxin  (cytosol)

15. DCTP deaminase, EC 3.5.4.13
   DCTP + H+ + H2O → DUTP + Ammonium  (cytosol)
   Genes: WP_011375811.1

16. DUTP diphosphatase, EC 3.6.1.23
   DUTP + H2O → DUMP + H+ + Diphosphate  (cytosol)
   Genes: WP_011377319.1

17. Thymidylate synthase, EC 2.1.1.45
   DUMP + 5,10-Methylenetetrahydrofolate → 7,8-Dihydrofolate + DTMP  (cytosol)
   Genes: WP_011375810.1

18. DTMP kinase, EC 2.7.4.9
   ATP + DTMP ⇌ ADP + DTDP  (cytosol)
   Genes: WP_011375698.1

19. Nucleoside-diphosphate kinase (ATP:dTDP), EC 2.7.4.6
   ATP + DTDP ⇌ ADP + DTTP  (cytosol)
   Genes: WP_011375612.1

20. Nucleoside triphosphate pyrophosphorylase (dttp), EC 3.6.1.19
   DTTP + H2O → DTMP + H+ + Diphosphate  (cytosol)
   Genes: WP_011377319.1

21. Uridylate kinase (dUMP), EC 2.7.4.9
   ATP + DUMP ⇌ ADP + DUDP  (cytosol)
   Genes: WP_011376081.1

22. Nucleoside-diphosphate kinase (ATP:dUDP), EC 2.7.4.6
   ATP + DUDP ⇌ ADP + DUTP  (cytosol)
   Genes: WP_011375612.1

23. Nucleoside-diphosphate kinase (ATP:dCDP), EC 2.7.4.6
   ATP + DCDP ⇌ ADP + DCTP  (cytosol)
   Genes: WP_011375612.1

24. Nucleoside triphosphate pyrophosphorylase (dctp), EC 3.6.1.65
   DCTP + H2O → DCMP + H+ + Diphosphate  (cytosol)
   Genes: WP_011377319.1

25. Cytidylate kinase (dCMP), EC 2.7.4.25
   ATP + DCMP ⇌ ADP + DCDP  (cytosol)
   Genes: WP_011376081.1

26. GTP amine hydrolysis (spontaneous)
   GTP + H+ + H2O → Ammonium + XTP  (cytosol)
   Genes: none (spontaneous)

27. Nucleoside triphosphate pyrophosphorylase (xtp), EC 3.6.1.66
   H2O + XTP → H+ + Diphosphate + Xanthosine 5'-phosphate  (cytosol)
   Genes: WP_011375844.1 or WP_011376107.1

28. Nucleoside-diphosphate kinase (ATP:GDP), EC 2.7.4.6
   ATP + GDP ⇌ ADP + GTP  (cytosol)
   Genes: WP_011375612.1

29. Nucleoside-diphosphate kinase (ATP:UDP), EC 2.7.4.6
   ATP + UDP ⇌ ADP + UTP  (cytosol)
   Genes: WP_011375612.1

30. Nucleoside triphosphate pyrophosphorylase (utp), EC 3.6.1.8
   H2O + UTP → H+ + Diphosphate + UMP  (cytosol)
   Genes: WP_011377319.1

31. Nicotinate-nucleotide adenylyltransferase, EC 2.7.7.18
   ATP + H+ + Nicotinate D-ribonucleotide ⇌ Deamino-NAD+ + Diphosphate  (cytosol)
   Genes: WP_011377081.1

32. 5'-nucleotidase (CMP), EC 3.1.3.91
   CMP + H2O → Cytidine + Phosphate  (cytosol)
   Genes: WP_011376911.1

33. Cytidine kinase (GTP), EC 2.7.1.48
   Cytidine + GTP → CMP + GDP + H+  (cytosol)
   Genes: WP_011376546.1

34. 5'-nucleotidase (AMP), EC 3.1.3.5
   AMP + H2O → Adenosine + Phosphate  (cytosol)
   Genes: WP_011376911.1

35. Adenosine kinase, EC 2.7.1.74
   Adenosine + ATP → ADP + AMP + H+  (cytosol)
   Genes: WP_011376065.1

36. Purine-nucleoside phosphorylase (Adenosine), EC 2.4.2.1
   Adenosine + Phosphate ⇌ Adenine + Alpha-D-Ribose 1-phosphate  (cytosol)

37. Adenine phosphoribosyltransferase, EC 2.4.2.8
   Adenine + 5-Phospho-alpha-D-ribose 1-diphosphate → AMP + Diphosphate  (cytosol)
   Genes: WP_011376683.1

38. Nucleoside-triphosphatase (GTP), EC 3.6.5.6
   GTP + H2O → GDP + H+ + Phosphate  (cytosol)
   Genes: WP_011375584.1

39. Nucleoside triphosphate pyrophosphorylase (gtp), EC 3.6.1.8
   GTP + H2O → GMP + H+ + Diphosphate  (cytosol)
   Genes: WP_011377319.1

40. Guanylate kinase (GMP:ATP), EC 2.7.4.8
   ATP + GMP ⇌ ADP + GDP  (cytosol)
   Genes: WP_011376027.1

41. Nucleoside triphosphate pyrophosphorylase (atp), EC 3.6.1.8
   ATP + H2O → AMP + H+ + Diphosphate  (cytosol)
   Genes: WP_011377319.1

42. Pyruvate kinase(2), EC 2.7.1.40
   H+ + Phosphoenolpyruvate + UDP → Pyruvate + UTP  (cytosol)
   Genes: WP_011376443.1

43. Pyruvate kinase(3), EC 2.7.1.40
   GDP + H+ + Phosphoenolpyruvate → GTP + Pyruvate  (cytosol)
   Genes: WP_011376443.1

44. Ribonucleoside-diphosphate reductase (GDP) (glutaredoxin)
   GDP + Glutaredoxin (reduced) → DGDP + Glutaredoxin (oxidized) + H2O  (cytosol)

45. Nucleoside-diphosphate kinase (ATP:dGDP), EC 2.7.4.6
   ATP + DGDP ⇌ ADP + DGTP  (cytosol)
   Genes: WP_011375612.1

46. Nucleoside triphosphate pyrophosphorylase (dgtp), EC 3.6.1.19
   DGTP + H2O → DGMP + H+ + Diphosphate  (cytosol)
   Genes: WP_011377319.1

47. 5'-nucleotidase (dGMP), EC 3.1.3.89
   DGMP + H2O → Deoxyguanosine + Phosphate  (cytosol)

48. Purine-nucleoside phosphorylase (Deoxyguanosine), EC 2.4.2.4
   Deoxyguanosine + Phosphate ⇌ 2-Deoxy-D-ribose 1-phosphate + Guanine  (cytosol)

49. Guanine phosphoribosyltransferase, EC 2.4.2.8
   Guanine + 5-Phospho-alpha-D-ribose 1-diphosphate → GMP + Diphosphate  (cytosol)
   Genes: WP_011376683.1

50. Ribonucleoside-triphosphate reductase (ATP) (flavodoxin)
   ATP + Flavodoxin (reduced) - obsolete → DATP + H2O + Flavodoxin (oxidized) - obsolete  (cytosol)

51. Nucleoside-diphosphate kinase (ATP:dADP), EC 2.7.4.6
   ATP + DADP ⇌ ADP + DATP  (cytosol)
   Genes: WP_011375612.1

52. Nucleoside triphosphate pyrophosphorylase (datp), EC 3.6.1.19
   DATP + H2O → DAMP + H+ + Diphosphate  (cytosol)
   Genes: WP_011377319.1

53. Deoxyadenylate kinase, EC 2.7.4.3
   ATP + DAMP ⇌ ADP + DADP  (cytosol)
   Genes: WP_011375709.1 or WP_011377174.1

54. Uridine kinase  ATPUridine, EC 2.7.1.48
   ATP + Uridine → ADP + H+ + UMP  (cytosol)
   Genes: WP_011376546.1

55. Uridine kinase (GTP:Uridine), EC 2.7.1.48
   GTP + Uridine → GDP + H+ + UMP  (cytosol)
   Genes: WP_011376546.1